MapMan bin: Protein translocation > mitochondrion > outer mitochondrion membrane TOM translocation system > component Tom22
Species: Eucalyptus grandis
Database: MapMan bin assignment (PLAZA 5.0)
Identifier: 23.2.1.4
Parent bin: Protein translocation > mitochondrion > outer mitochondrion membrane TOM translocation system

Genes assigned to this bin (1):
- LOC104425231 (mitochondrial import receptor subunit TOM9-2)
